Organism: Candidatus Roizmanbacteria bacterium, genome GCA_016700135.1 (Other_Bacteria); 1 of 24 orthologous groups of one pathway present.

- PduO, Cob(II)alamin adenosyltransferase (COG2096; EC 2.5.1.17): IPM65_02840 (QQS44510.1, 173 aa)
Not found in this genome: CysG (COG0007), CobF (COG2243), CobJ (COG1010), CobM (COG2875), CobK (COG2099), CobL (COG2241), CobL (COG2242), CobH (COG2082), CobB (COG1797), CobN (COG1429), CobT2 (COG4547), BtuR (COG2109), CobQ (COG1492), CbiB (COG1270), CobY (COG2266), CobU (COG2087), CobS (COG0368), CbiK (COG4822), SirB (COG2138), CbiG (COG2073), CbiD (COG1903), CobT (COG2038), CbiZ (COG1865)

Pathway or system: Cobalamine/B12 biosynthesis.
